Pathway: alpha-Linolenic acid metabolism - Limnohabitans sp. 63ED37-2
KEGG pathway lih00592
Organism: Limnohabitans sp. 63ED37-2 (Prokaryotes > Bacteria > Betaproteobacteria > Limnohabitans)
Genes are placed on KEGG's reference pathway by orthology. The organism may not use every step.
Class: Metabolism > Lipid metabolism

[Reactions]
- 3-Oxo-OPC8-CoA => OPC6-CoA. OPC6-CoA + Acetyl-CoA <=> CoA + 3-Oxo-OPC8-CoA (R07891, EC 2.3.1.16). Catalysed by acetyl-CoA acyltransferase: fadA_2 (L63ED372_01389).
- 3-Oxo-OPC6-CoA => OPC4-CoA. OPC4-CoA + Acetyl-CoA <=> CoA + 3-Oxo-OPC6-CoA (R07895, EC 2.3.1.16). Catalysed by acetyl-CoA acyltransferase: fadA_2.
- 3-Oxo-OPC4-CoA => (+)-7-Isojasmonic acid CoA. (+)-7-Isojasmonic acid CoA + Acetyl-CoA <=> CoA + 3-Oxo-OPC4-CoA (R07899, EC 2.3.1.16). Catalysed by acetyl-CoA acyltransferase: fadA_2.
